Organism: Rhodopseudomonas pseudopalustris. Proteins placed by automatic annotation (unreviewed entries).

Sub-pathway: heme A from heme O
Step 1 of 1: heme a synthase (EC 1.17.99.9). Genes: ctaA (SAMN05444123_105154, A0A1H8T084)
  Fe(II)-heme o + 2 A + H2O = Fe(II)-heme a + 2 AH2 [RHEA:63388]

Pathway: heme A biosynthesis (porphyrin-containing compound metabolism) in Rhodopseudomonas pseudopalustris.
